L-threonine biosynthesis in Solemya elarraichensis gill symbiont

Class: Amino-acid biosynthesis. Proteins placed by automatic annotation (unreviewed entries).

Sub-pathway: L-threonine from L-aspartate
Step 1 of 5: aspartate kinase (EC 2.7.2.4). Genes: BOW52_04735 (A0A1T2L866)
  L-aspartate + ATP = 4-phospho-L-aspartate + ADP [RHEA:23776]
Step 3 of 5: homoserine dehydrogenase (EC 1.1.1.3). Genes: BOW52_02530 (A0A1T2LBT9)
  L-homoserine + NAD(+) = L-aspartate 4-semialdehyde + NADH + H(+) [RHEA:15757]
Step 5 of 5: threonine synthase (EC 4.2.3.1). Genes: BOW52_02675 (A0A1T2LBP8)
  O-phospho-L-homoserine + H2O = L-threonine + phosphate [RHEA:10840]
